EMBL GEMs Xylophilus ampelinus CCH5 B3: Glycine, serine, alanine, and threonine metabolism
Organism: Xylophilus ampelinus CCH5 B3
3 reactions and 3 genes.
The model file names no subsystems; reactions are grouped by the subsystem or pathway that their identifiers have in BiGG, VMH, KEGG or MetaCyc, so a group may be only a fragment of its pathway.

reaction | equation | compartment | EC | gene rule | PMID
HSDx | L-Homoserine + NAD+ ⇌ L-Aspartate 4-semialdehyde + H+ + NADH | cytosol | 1.1.1.3 | WP_066120851.1 | -
THRA2i: L-allo-Threonine Aldolase | L-Allo-threonine → Acetaldehyde + Glycine | cytosol | 4.1.2.5 | WP_066122673.1 or WP_066122790.1 | -
THRAi: Threonine aldolase | L-Threonine → Acetaldehyde + Glycine | cytosol | 4.1.2.5 | WP_066122673.1 | -

Genes: WP_066120851.1, WP_066122673.1, WP_066122790.1